Organism: Kluyveromyces lactis NRRL Y-1140. Proteins placed by automatic annotation (unreviewed entries).

Other members. Genes: KLLA0_E03433g (Q6CPP0), KLLA0_A10593g (Q6CX75)

Pathway: selenocysteinyl-tRNA(Sec) biosynthesis (aminoacyl-trna biosynthesis) in Kluyveromyces lactis NRRL Y-1140.
